Xylose degradation

Organism: Jatropha curcas
Source: Plant Reactome R-JCU-1119451

Inferred computationally, by protein orthology, from the curated rice pathway; names of forms and residue numbers follow that pathway's proteins.

Part of: Carbohydrate metabolism

Steps:

Step 1. Xylulokinase
Equation: ATP + D-xylulose => ADP + D-xylulose 5-phosphate + H+
Compartment: cytosol
Catalyst: JcCA0154651.20, D-xylulokinase activity (EC 2.7.1.17)

Genes (1): JcCA0154651.20